Organism: Candidatus Afipia apatlaquensis. Proteins placed by automatic annotation (unreviewed entries).

Sub-pathway: CO(2) and formate from oxalate
Step 1 of 2: formyl-CoA transferase (EC 2.8.3.16). Genes: frc (G4V63_07815, A0A7C9RE46)
  formyl-CoA + oxalate = oxalyl-CoA + formate [RHEA:16545]

Pathway: oxalate degradation (metabolic intermediate degradation) in Candidatus Afipia apatlaquensis.
